# Cell wall organisation > cell wall proteins > hydroxyproline-rich glycoprotein activities > arabinogalactan-protein activities > arabinogalactan protein glycosylation

Organism: Fragaria vesca
Source: MapMan bin assignment (PLAZA 5.0)

Cell wall organisation > cell wall proteins > hydroxyproline-rich glycoprotein activities > arabinogalactan-protein activities > arabinogalactan protein glycosylation > hydroxyproline O-galactosyltransferase (GALT) (4):
FvH4_4g35520, FvH4_4g20920, FvH4_3g04990, FvH4_5g15890

Cell wall organisation > cell wall proteins > hydroxyproline-rich glycoprotein activities > arabinogalactan-protein activities > arabinogalactan protein glycosylation > hydroxyproline-O-galactosyltransferase (HPGT) (3):
FvH4_2g28760, FvH4_5g03830, FvH4_7g30880

Identifier: 21.4.1.1.5
Parent bin: Cell wall organisation > cell wall proteins > hydroxyproline-rich glycoprotein activities > arabinogalactan-protein activities
Child terms with annotated genes: Cell wall organisation > cell wall proteins > hydroxyproline-rich glycoprotein activities > arabinogalactan-protein activities > arabinogalactan protein glycosylation > hydroxyproline O-galactosyltransferase (GALT) (4); Cell wall organisation > cell wall proteins > hydroxyproline-rich glycoprotein activities > arabinogalactan-protein activities > arabinogalactan protein glycosylation > hydroxyproline-O-galactosyltransferase (HPGT) (3)
